Fatty Acid Degradation in Paraburkholderia fungorum
Subsystem of Paraburkholderia_fungorum_MAG_03_testmultiplegenomes (TheMEMOLab/SalmonMicrobialGenomeAtlas_SMGA), a genome-scale metabolic model of Paraburkholderia fungorum. It holds 12 reactions and 53 genes.
The model file names no subsystems; reactions are grouped by the subsystem or pathway that their identifiers have in BiGG, VMH, KEGG or MetaCyc, so a group may be only a fragment of its pathway.

1. Acetyl CoA acetyl CoA C acetyltransferase, EC 2.3.1.9
   2 Acetyl-CoA → CoA + Acetoacetyl-CoA  (cytosol)
   Genes: (Paraburkholderia_fungorum_MAG_03__testmultiplegenomes.RAST.CDS.1159 or Paraburkholderia_fungorum_MAG_03__testmultiplegenomes.RAST.CDS.2393 or Paraburkholderia_fungorum_MAG_03__testmultiplegenomes.RAST.CDS.1152 or Paraburkholderia_fungorum_MAG_03__testmultiplegenomes.RAST.CDS.1158 or Paraburkholderia_fungorum_MAG_03__testmultiplegenomes.RAST.CDS.937 or Paraburkholderia_fungorum_MAG_03__testmultiplegenomes.RAST.CDS.4218 or Paraburkholderia_fungorum_MAG_03__testmultiplegenomes.RAST.CDS.961 or Paraburkholderia_fungorum_MAG_03__testmultiplegenomes.RAST.CDS.2265) or (Paraburkholderia_fungorum_MAG_03__testmultiplegenomes.RAST.CDS.5878 or Paraburkholderia_fungorum_MAG_03__testmultiplegenomes.RAST.CDS.5050 or Paraburkholderia_fungorum_MAG_03__testmultiplegenomes.RAST.CDS.1159 or Paraburkholderia_fungorum_MAG_03__testmultiplegenomes.RAST.CDS.4141 or Paraburkholderia_fungorum_MAG_03__testmultiplegenomes.RAST.CDS.1152 or Paraburkholderia_fungorum_MAG_03__testmultiplegenomes.RAST.CDS.4186 or Paraburkholderia_fungorum_MAG_03__testmultiplegenomes.RAST.CDS.1158 or Paraburkholderia_fungorum_MAG_03__testmultiplegenomes.RAST.CDS.937 or Paraburkholderia_fungorum_MAG_03__testmultiplegenomes.RAST.CDS.4218 or Paraburkholderia_fungorum_MAG_03__testmultiplegenomes.RAST.CDS.2265)

2. S 3 Hydroxybutanoyl CoA NAD plus oxidoreductase, EC 1.1.1.211, 1.1.1.35
   NAD+ + (S)-3-Hydroxybutanoyl-CoA ⇌ H+ + NADH + Acetoacetyl-CoA  (cytosol)
   Genes: (Paraburkholderia_fungorum_MAG_03__testmultiplegenomes.RAST.CDS.1382 or Paraburkholderia_fungorum_MAG_03__testmultiplegenomes.RAST.CDS.5311 or Paraburkholderia_fungorum_MAG_03__testmultiplegenomes.RAST.CDS.2019 or Paraburkholderia_fungorum_MAG_03__testmultiplegenomes.RAST.CDS.726 or Paraburkholderia_fungorum_MAG_03__testmultiplegenomes.RAST.CDS.4217) or (Paraburkholderia_fungorum_MAG_03__testmultiplegenomes.RAST.CDS.670 or Paraburkholderia_fungorum_MAG_03__testmultiplegenomes.RAST.CDS.1382 or Paraburkholderia_fungorum_MAG_03__testmultiplegenomes.RAST.CDS.4095 or Paraburkholderia_fungorum_MAG_03__testmultiplegenomes.RAST.CDS.5308 or Paraburkholderia_fungorum_MAG_03__testmultiplegenomes.RAST.CDS.5027 or Paraburkholderia_fungorum_MAG_03__testmultiplegenomes.RAST.CDS.6063 or Paraburkholderia_fungorum_MAG_03__testmultiplegenomes.RAST.CDS.3706 or Paraburkholderia_fungorum_MAG_03__testmultiplegenomes.RAST.CDS.1179 or Paraburkholderia_fungorum_MAG_03__testmultiplegenomes.RAST.CDS.4232 or Paraburkholderia_fungorum_MAG_03__testmultiplegenomes.RAST.CDS.5258 or Paraburkholderia_fungorum_MAG_03__testmultiplegenomes.RAST.CDS.4247 or Paraburkholderia_fungorum_MAG_03__testmultiplegenomes.RAST.CDS.1163 or Paraburkholderia_fungorum_MAG_03__testmultiplegenomes.RAST.CDS.878 or Paraburkholderia_fungorum_MAG_03__testmultiplegenomes.RAST.CDS.2019) or Paraburkholderia_fungorum_MAG_03__testmultiplegenomes.RAST.CDS.880

3. Palmitoyl CoA oxygen 2 oxidoreductase, EC 1.3.3.6, 1.3.8.9, 1.3.99.-
   H+ + FAD + Palmitoyl-CoA (n-C16:0CoA) ⇌ FADH2 + Trans-Hexadec-2-enoyl-CoA  (cytosol)
   Genes: Paraburkholderia_fungorum_MAG_03__testmultiplegenomes.RAST.CDS.5052 or (Paraburkholderia_fungorum_MAG_03__testmultiplegenomes.RAST.CDS.5414 or Paraburkholderia_fungorum_MAG_03__testmultiplegenomes.RAST.CDS.365 or Paraburkholderia_fungorum_MAG_03__testmultiplegenomes.RAST.CDS.4126 or Paraburkholderia_fungorum_MAG_03__testmultiplegenomes.RAST.CDS.1428 or Paraburkholderia_fungorum_MAG_03__testmultiplegenomes.RAST.CDS.1156 or Paraburkholderia_fungorum_MAG_03__testmultiplegenomes.RAST.CDS.5153 or Paraburkholderia_fungorum_MAG_03__testmultiplegenomes.RAST.CDS.2023 or Paraburkholderia_fungorum_MAG_03__testmultiplegenomes.RAST.CDS.4231 or Paraburkholderia_fungorum_MAG_03__testmultiplegenomes.RAST.CDS.5167 or Paraburkholderia_fungorum_MAG_03__testmultiplegenomes.RAST.CDS.118 or Paraburkholderia_fungorum_MAG_03__testmultiplegenomes.RAST.CDS.3016 or Paraburkholderia_fungorum_MAG_03__testmultiplegenomes.RAST.CDS.4144 or Paraburkholderia_fungorum_MAG_03__testmultiplegenomes.RAST.CDS.4096 or Paraburkholderia_fungorum_MAG_03__testmultiplegenomes.RAST.CDS.5540 or Paraburkholderia_fungorum_MAG_03__testmultiplegenomes.RAST.CDS.4393 or Paraburkholderia_fungorum_MAG_03__testmultiplegenomes.RAST.CDS.4193) or (Paraburkholderia_fungorum_MAG_03__testmultiplegenomes.RAST.CDS.1160 or Paraburkholderia_fungorum_MAG_03__testmultiplegenomes.RAST.CDS.1381 or Paraburkholderia_fungorum_MAG_03__testmultiplegenomes.RAST.CDS.4234 or Paraburkholderia_fungorum_MAG_03__testmultiplegenomes.RAST.CDS.2028 or Paraburkholderia_fungorum_MAG_03__testmultiplegenomes.RAST.CDS.1155)

4. Glutaryl CoA acceptor 2 3 oxidoreductase decarboxylating, EC 1.3.99.7
   H+ + FAD + Glutaryl-CoA mitochondria → CO2 + FADH2 + Crotonoyl-CoA  (cytosol)
   Genes: Paraburkholderia_fungorum_MAG_03__testmultiplegenomes.RAST.CDS.2023 or Paraburkholderia_fungorum_MAG_03__testmultiplegenomes.RAST.CDS.5153 or Paraburkholderia_fungorum_MAG_03__testmultiplegenomes.RAST.CDS.1156 or Paraburkholderia_fungorum_MAG_03__testmultiplegenomes.RAST.CDS.1428 or Paraburkholderia_fungorum_MAG_03__testmultiplegenomes.RAST.CDS.4126 or Paraburkholderia_fungorum_MAG_03__testmultiplegenomes.RAST.CDS.365 or Paraburkholderia_fungorum_MAG_03__testmultiplegenomes.RAST.CDS.5414 or Paraburkholderia_fungorum_MAG_03__testmultiplegenomes.RAST.CDS.4193 or Paraburkholderia_fungorum_MAG_03__testmultiplegenomes.RAST.CDS.4393 or Paraburkholderia_fungorum_MAG_03__testmultiplegenomes.RAST.CDS.5540 or Paraburkholderia_fungorum_MAG_03__testmultiplegenomes.RAST.CDS.4096 or Paraburkholderia_fungorum_MAG_03__testmultiplegenomes.RAST.CDS.4144 or Paraburkholderia_fungorum_MAG_03__testmultiplegenomes.RAST.CDS.3016 or Paraburkholderia_fungorum_MAG_03__testmultiplegenomes.RAST.CDS.118 or Paraburkholderia_fungorum_MAG_03__testmultiplegenomes.RAST.CDS.4231 or Paraburkholderia_fungorum_MAG_03__testmultiplegenomes.RAST.CDS.5167

5. Butanoyl CoA oxygen 2 oxidoreductase, EC 1.3.3.6, 1.3.8.1, 1.3.99.-
   FADH2 + Crotonoyl-CoA → H+ + FAD + Butanoyl-CoA  (cytosol)
   Genes: Paraburkholderia_fungorum_MAG_03__testmultiplegenomes.RAST.CDS.5052 or (Paraburkholderia_fungorum_MAG_03__testmultiplegenomes.RAST.CDS.4193 or Paraburkholderia_fungorum_MAG_03__testmultiplegenomes.RAST.CDS.4393 or Paraburkholderia_fungorum_MAG_03__testmultiplegenomes.RAST.CDS.5540 or Paraburkholderia_fungorum_MAG_03__testmultiplegenomes.RAST.CDS.4096 or Paraburkholderia_fungorum_MAG_03__testmultiplegenomes.RAST.CDS.4144 or Paraburkholderia_fungorum_MAG_03__testmultiplegenomes.RAST.CDS.3016 or Paraburkholderia_fungorum_MAG_03__testmultiplegenomes.RAST.CDS.5167 or Paraburkholderia_fungorum_MAG_03__testmultiplegenomes.RAST.CDS.4231 or Paraburkholderia_fungorum_MAG_03__testmultiplegenomes.RAST.CDS.118 or Paraburkholderia_fungorum_MAG_03__testmultiplegenomes.RAST.CDS.5153 or Paraburkholderia_fungorum_MAG_03__testmultiplegenomes.RAST.CDS.2023 or Paraburkholderia_fungorum_MAG_03__testmultiplegenomes.RAST.CDS.1156 or Paraburkholderia_fungorum_MAG_03__testmultiplegenomes.RAST.CDS.1428 or Paraburkholderia_fungorum_MAG_03__testmultiplegenomes.RAST.CDS.365 or Paraburkholderia_fungorum_MAG_03__testmultiplegenomes.RAST.CDS.5414 or Paraburkholderia_fungorum_MAG_03__testmultiplegenomes.RAST.CDS.4126)

6. S 3 Hydroxybutanoyl CoA hydro lyase, EC 4.2.1.-, 4.2.1.17, 4.2.1.55
   (S)-3-Hydroxybutanoyl-CoA → H2O + Crotonoyl-CoA  (cytosol)
   Genes: (Paraburkholderia_fungorum_MAG_03__testmultiplegenomes.RAST.CDS.2019 or Paraburkholderia_fungorum_MAG_03__testmultiplegenomes.RAST.CDS.1163 or Paraburkholderia_fungorum_MAG_03__testmultiplegenomes.RAST.CDS.878 or Paraburkholderia_fungorum_MAG_03__testmultiplegenomes.RAST.CDS.4247 or Paraburkholderia_fungorum_MAG_03__testmultiplegenomes.RAST.CDS.4232 or Paraburkholderia_fungorum_MAG_03__testmultiplegenomes.RAST.CDS.5258 or Paraburkholderia_fungorum_MAG_03__testmultiplegenomes.RAST.CDS.1179 or Paraburkholderia_fungorum_MAG_03__testmultiplegenomes.RAST.CDS.3706 or Paraburkholderia_fungorum_MAG_03__testmultiplegenomes.RAST.CDS.6063 or Paraburkholderia_fungorum_MAG_03__testmultiplegenomes.RAST.CDS.5027 or Paraburkholderia_fungorum_MAG_03__testmultiplegenomes.RAST.CDS.4095 or Paraburkholderia_fungorum_MAG_03__testmultiplegenomes.RAST.CDS.5308 or Paraburkholderia_fungorum_MAG_03__testmultiplegenomes.RAST.CDS.1382 or Paraburkholderia_fungorum_MAG_03__testmultiplegenomes.RAST.CDS.670) or Paraburkholderia_fungorum_MAG_03__testmultiplegenomes.RAST.CDS.2468

7. S 3 Hydroxybutanoyl CoA 3 epimerase, EC 5.1.2.3
   (S)-3-Hydroxybutanoyl-CoA ⇌ 3hbcoa_R  (cytosol)
   Genes: Paraburkholderia_fungorum_MAG_03__testmultiplegenomes.RAST.CDS.1382

8. Octanoyl CoA oxygen 2 oxidoreductase, EC 1.3.3.6, 1.3.99.-, 1.3.99.13
   H+ + FAD + Octanoyl-CoA (n-C8:0CoA) ⇌ FADH2 + Trans-Oct-2-enoyl-CoA  (cytosol)
   Genes: Paraburkholderia_fungorum_MAG_03__testmultiplegenomes.RAST.CDS.5052 or (Paraburkholderia_fungorum_MAG_03__testmultiplegenomes.RAST.CDS.118 or Paraburkholderia_fungorum_MAG_03__testmultiplegenomes.RAST.CDS.5167 or Paraburkholderia_fungorum_MAG_03__testmultiplegenomes.RAST.CDS.4231 or Paraburkholderia_fungorum_MAG_03__testmultiplegenomes.RAST.CDS.3016 or Paraburkholderia_fungorum_MAG_03__testmultiplegenomes.RAST.CDS.4144 or Paraburkholderia_fungorum_MAG_03__testmultiplegenomes.RAST.CDS.4096 or Paraburkholderia_fungorum_MAG_03__testmultiplegenomes.RAST.CDS.5540 or Paraburkholderia_fungorum_MAG_03__testmultiplegenomes.RAST.CDS.4393 or Paraburkholderia_fungorum_MAG_03__testmultiplegenomes.RAST.CDS.4193 or Paraburkholderia_fungorum_MAG_03__testmultiplegenomes.RAST.CDS.4126 or Paraburkholderia_fungorum_MAG_03__testmultiplegenomes.RAST.CDS.5414 or Paraburkholderia_fungorum_MAG_03__testmultiplegenomes.RAST.CDS.365 or Paraburkholderia_fungorum_MAG_03__testmultiplegenomes.RAST.CDS.1428 or Paraburkholderia_fungorum_MAG_03__testmultiplegenomes.RAST.CDS.1156 or Paraburkholderia_fungorum_MAG_03__testmultiplegenomes.RAST.CDS.2023 or Paraburkholderia_fungorum_MAG_03__testmultiplegenomes.RAST.CDS.5153) or (Paraburkholderia_fungorum_MAG_03__testmultiplegenomes.RAST.CDS.1160 or Paraburkholderia_fungorum_MAG_03__testmultiplegenomes.RAST.CDS.1381 or Paraburkholderia_fungorum_MAG_03__testmultiplegenomes.RAST.CDS.4234 or Paraburkholderia_fungorum_MAG_03__testmultiplegenomes.RAST.CDS.1155 or Paraburkholderia_fungorum_MAG_03__testmultiplegenomes.RAST.CDS.2028)

9. Lauroyl CoA acceptor 2 3 oxidoreductase, EC 1.3.3.6, 1.3.99.-, 1.3.99.13
   H+ + FAD + Dodecanoyl-CoA (n-C12:0CoA) ⇌ FADH2 + Trans-Dodec-2-enoyl-CoA  (cytosol)
   Genes: Paraburkholderia_fungorum_MAG_03__testmultiplegenomes.RAST.CDS.5052 or (Paraburkholderia_fungorum_MAG_03__testmultiplegenomes.RAST.CDS.5540 or Paraburkholderia_fungorum_MAG_03__testmultiplegenomes.RAST.CDS.4393 or Paraburkholderia_fungorum_MAG_03__testmultiplegenomes.RAST.CDS.4096 or Paraburkholderia_fungorum_MAG_03__testmultiplegenomes.RAST.CDS.4193 or Paraburkholderia_fungorum_MAG_03__testmultiplegenomes.RAST.CDS.118 or Paraburkholderia_fungorum_MAG_03__testmultiplegenomes.RAST.CDS.4231 or Paraburkholderia_fungorum_MAG_03__testmultiplegenomes.RAST.CDS.5167 or Paraburkholderia_fungorum_MAG_03__testmultiplegenomes.RAST.CDS.4144 or Paraburkholderia_fungorum_MAG_03__testmultiplegenomes.RAST.CDS.3016 or Paraburkholderia_fungorum_MAG_03__testmultiplegenomes.RAST.CDS.1156 or Paraburkholderia_fungorum_MAG_03__testmultiplegenomes.RAST.CDS.1428 or Paraburkholderia_fungorum_MAG_03__testmultiplegenomes.RAST.CDS.2023 or Paraburkholderia_fungorum_MAG_03__testmultiplegenomes.RAST.CDS.5153 or Paraburkholderia_fungorum_MAG_03__testmultiplegenomes.RAST.CDS.4126 or Paraburkholderia_fungorum_MAG_03__testmultiplegenomes.RAST.CDS.365 or Paraburkholderia_fungorum_MAG_03__testmultiplegenomes.RAST.CDS.5414) or (Paraburkholderia_fungorum_MAG_03__testmultiplegenomes.RAST.CDS.1155 or Paraburkholderia_fungorum_MAG_03__testmultiplegenomes.RAST.CDS.2028 or Paraburkholderia_fungorum_MAG_03__testmultiplegenomes.RAST.CDS.4234 or Paraburkholderia_fungorum_MAG_03__testmultiplegenomes.RAST.CDS.1381 or Paraburkholderia_fungorum_MAG_03__testmultiplegenomes.RAST.CDS.1160)

10. Tetradecanoyl CoA acceptor 2 3 oxidoreductase, EC 1.3.3.6, 1.3.99.-, 1.3.99.13
   H+ + FAD + Tetradecanoyl-CoA (n-C14:0CoA) ⇌ FADH2 + Trans-Tetradec-2-enoyl-CoA  (cytosol)
   Genes: (Paraburkholderia_fungorum_MAG_03__testmultiplegenomes.RAST.CDS.4193 or Paraburkholderia_fungorum_MAG_03__testmultiplegenomes.RAST.CDS.5540 or Paraburkholderia_fungorum_MAG_03__testmultiplegenomes.RAST.CDS.4393 or Paraburkholderia_fungorum_MAG_03__testmultiplegenomes.RAST.CDS.4096 or Paraburkholderia_fungorum_MAG_03__testmultiplegenomes.RAST.CDS.4144 or Paraburkholderia_fungorum_MAG_03__testmultiplegenomes.RAST.CDS.3016 or Paraburkholderia_fungorum_MAG_03__testmultiplegenomes.RAST.CDS.5167 or Paraburkholderia_fungorum_MAG_03__testmultiplegenomes.RAST.CDS.4231 or Paraburkholderia_fungorum_MAG_03__testmultiplegenomes.RAST.CDS.118 or Paraburkholderia_fungorum_MAG_03__testmultiplegenomes.RAST.CDS.5153 or Paraburkholderia_fungorum_MAG_03__testmultiplegenomes.RAST.CDS.2023 or Paraburkholderia_fungorum_MAG_03__testmultiplegenomes.RAST.CDS.1156 or Paraburkholderia_fungorum_MAG_03__testmultiplegenomes.RAST.CDS.1428 or Paraburkholderia_fungorum_MAG_03__testmultiplegenomes.RAST.CDS.365 or Paraburkholderia_fungorum_MAG_03__testmultiplegenomes.RAST.CDS.5414 or Paraburkholderia_fungorum_MAG_03__testmultiplegenomes.RAST.CDS.4126) or (Paraburkholderia_fungorum_MAG_03__testmultiplegenomes.RAST.CDS.2028 or Paraburkholderia_fungorum_MAG_03__testmultiplegenomes.RAST.CDS.1155 or Paraburkholderia_fungorum_MAG_03__testmultiplegenomes.RAST.CDS.4234 or Paraburkholderia_fungorum_MAG_03__testmultiplegenomes.RAST.CDS.1381 or Paraburkholderia_fungorum_MAG_03__testmultiplegenomes.RAST.CDS.1160)

11. Hexanoyl CoA acceptor 2 3 oxidoreductase, EC 1.3.3.6, 1.3.8.1, 1.3.99.-
   H+ + FAD + Hexanoyl-CoA (n-C6:0CoA) ⇌ FADH2 + Trans-Hex-2-enoyl-CoA  (cytosol)
   Genes: Paraburkholderia_fungorum_MAG_03__testmultiplegenomes.RAST.CDS.5052 or (Paraburkholderia_fungorum_MAG_03__testmultiplegenomes.RAST.CDS.5540 or Paraburkholderia_fungorum_MAG_03__testmultiplegenomes.RAST.CDS.4393 or Paraburkholderia_fungorum_MAG_03__testmultiplegenomes.RAST.CDS.4096 or Paraburkholderia_fungorum_MAG_03__testmultiplegenomes.RAST.CDS.4193 or Paraburkholderia_fungorum_MAG_03__testmultiplegenomes.RAST.CDS.118 or Paraburkholderia_fungorum_MAG_03__testmultiplegenomes.RAST.CDS.4231 or Paraburkholderia_fungorum_MAG_03__testmultiplegenomes.RAST.CDS.5167 or Paraburkholderia_fungorum_MAG_03__testmultiplegenomes.RAST.CDS.4144 or Paraburkholderia_fungorum_MAG_03__testmultiplegenomes.RAST.CDS.3016 or Paraburkholderia_fungorum_MAG_03__testmultiplegenomes.RAST.CDS.1156 or Paraburkholderia_fungorum_MAG_03__testmultiplegenomes.RAST.CDS.1428 or Paraburkholderia_fungorum_MAG_03__testmultiplegenomes.RAST.CDS.2023 or Paraburkholderia_fungorum_MAG_03__testmultiplegenomes.RAST.CDS.5153 or Paraburkholderia_fungorum_MAG_03__testmultiplegenomes.RAST.CDS.4126 or Paraburkholderia_fungorum_MAG_03__testmultiplegenomes.RAST.CDS.365 or Paraburkholderia_fungorum_MAG_03__testmultiplegenomes.RAST.CDS.5414) or (Paraburkholderia_fungorum_MAG_03__testmultiplegenomes.RAST.CDS.1381 or Paraburkholderia_fungorum_MAG_03__testmultiplegenomes.RAST.CDS.4234 or Paraburkholderia_fungorum_MAG_03__testmultiplegenomes.RAST.CDS.2028 or Paraburkholderia_fungorum_MAG_03__testmultiplegenomes.RAST.CDS.1155 or Paraburkholderia_fungorum_MAG_03__testmultiplegenomes.RAST.CDS.1160)

12. Decanoyl CoA acceptor 2 3 oxidoreductase, EC 1.3.3.6, 1.3.99.-, 1.3.99.13
   H+ + FAD + Decanoyl-CoA (n-C10:0CoA) ⇌ FADH2 + Trans-Dec-2-enoyl-CoA  (cytosol)
   Genes: Paraburkholderia_fungorum_MAG_03__testmultiplegenomes.RAST.CDS.5052 or (Paraburkholderia_fungorum_MAG_03__testmultiplegenomes.RAST.CDS.4193 or Paraburkholderia_fungorum_MAG_03__testmultiplegenomes.RAST.CDS.5540 or Paraburkholderia_fungorum_MAG_03__testmultiplegenomes.RAST.CDS.4393 or Paraburkholderia_fungorum_MAG_03__testmultiplegenomes.RAST.CDS.4096 or Paraburkholderia_fungorum_MAG_03__testmultiplegenomes.RAST.CDS.4144 or Paraburkholderia_fungorum_MAG_03__testmultiplegenomes.RAST.CDS.3016 or Paraburkholderia_fungorum_MAG_03__testmultiplegenomes.RAST.CDS.4231 or Paraburkholderia_fungorum_MAG_03__testmultiplegenomes.RAST.CDS.5167 or Paraburkholderia_fungorum_MAG_03__testmultiplegenomes.RAST.CDS.118 or Paraburkholderia_fungorum_MAG_03__testmultiplegenomes.RAST.CDS.5153 or Paraburkholderia_fungorum_MAG_03__testmultiplegenomes.RAST.CDS.2023 or Paraburkholderia_fungorum_MAG_03__testmultiplegenomes.RAST.CDS.1156 or Paraburkholderia_fungorum_MAG_03__testmultiplegenomes.RAST.CDS.1428 or Paraburkholderia_fungorum_MAG_03__testmultiplegenomes.RAST.CDS.365 or Paraburkholderia_fungorum_MAG_03__testmultiplegenomes.RAST.CDS.5414 or Paraburkholderia_fungorum_MAG_03__testmultiplegenomes.RAST.CDS.4126) or (Paraburkholderia_fungorum_MAG_03__testmultiplegenomes.RAST.CDS.1381 or Paraburkholderia_fungorum_MAG_03__testmultiplegenomes.RAST.CDS.2028 or Paraburkholderia_fungorum_MAG_03__testmultiplegenomes.RAST.CDS.1155 or Paraburkholderia_fungorum_MAG_03__testmultiplegenomes.RAST.CDS.4234 or Paraburkholderia_fungorum_MAG_03__testmultiplegenomes.RAST.CDS.1160)

Genes: Paraburkholderia_fungorum_MAG_03__testmultiplegenomes.RAST.CDS.1159, Paraburkholderia_fungorum_MAG_03__testmultiplegenomes.RAST.CDS.2393, Paraburkholderia_fungorum_MAG_03__testmultiplegenomes.RAST.CDS.1152, Paraburkholderia_fungorum_MAG_03__testmultiplegenomes.RAST.CDS.1158, Paraburkholderia_fungorum_MAG_03__testmultiplegenomes.RAST.CDS.937, Paraburkholderia_fungorum_MAG_03__testmultiplegenomes.RAST.CDS.4218, Paraburkholderia_fungorum_MAG_03__testmultiplegenomes.RAST.CDS.961, Paraburkholderia_fungorum_MAG_03__testmultiplegenomes.RAST.CDS.2265, Paraburkholderia_fungorum_MAG_03__testmultiplegenomes.RAST.CDS.5878, Paraburkholderia_fungorum_MAG_03__testmultiplegenomes.RAST.CDS.5050, Paraburkholderia_fungorum_MAG_03__testmultiplegenomes.RAST.CDS.4141, Paraburkholderia_fungorum_MAG_03__testmultiplegenomes.RAST.CDS.4186, Paraburkholderia_fungorum_MAG_03__testmultiplegenomes.RAST.CDS.5052, Paraburkholderia_fungorum_MAG_03__testmultiplegenomes.RAST.CDS.4193, Paraburkholderia_fungorum_MAG_03__testmultiplegenomes.RAST.CDS.4393, Paraburkholderia_fungorum_MAG_03__testmultiplegenomes.RAST.CDS.5540, Paraburkholderia_fungorum_MAG_03__testmultiplegenomes.RAST.CDS.4096, Paraburkholderia_fungorum_MAG_03__testmultiplegenomes.RAST.CDS.4144, Paraburkholderia_fungorum_MAG_03__testmultiplegenomes.RAST.CDS.3016, Paraburkholderia_fungorum_MAG_03__testmultiplegenomes.RAST.CDS.5167, Paraburkholderia_fungorum_MAG_03__testmultiplegenomes.RAST.CDS.4231, Paraburkholderia_fungorum_MAG_03__testmultiplegenomes.RAST.CDS.118, Paraburkholderia_fungorum_MAG_03__testmultiplegenomes.RAST.CDS.5153, Paraburkholderia_fungorum_MAG_03__testmultiplegenomes.RAST.CDS.2023, Paraburkholderia_fungorum_MAG_03__testmultiplegenomes.RAST.CDS.1156, Paraburkholderia_fungorum_MAG_03__testmultiplegenomes.RAST.CDS.1428, Paraburkholderia_fungorum_MAG_03__testmultiplegenomes.RAST.CDS.365, Paraburkholderia_fungorum_MAG_03__testmultiplegenomes.RAST.CDS.5414, Paraburkholderia_fungorum_MAG_03__testmultiplegenomes.RAST.CDS.4126, Paraburkholderia_fungorum_MAG_03__testmultiplegenomes.RAST.CDS.1160, Paraburkholderia_fungorum_MAG_03__testmultiplegenomes.RAST.CDS.1381, Paraburkholderia_fungorum_MAG_03__testmultiplegenomes.RAST.CDS.4234, Paraburkholderia_fungorum_MAG_03__testmultiplegenomes.RAST.CDS.2028, Paraburkholderia_fungorum_MAG_03__testmultiplegenomes.RAST.CDS.1155, Paraburkholderia_fungorum_MAG_03__testmultiplegenomes.RAST.CDS.1382, Paraburkholderia_fungorum_MAG_03__testmultiplegenomes.RAST.CDS.5311, Paraburkholderia_fungorum_MAG_03__testmultiplegenomes.RAST.CDS.2019, Paraburkholderia_fungorum_MAG_03__testmultiplegenomes.RAST.CDS.726, Paraburkholderia_fungorum_MAG_03__testmultiplegenomes.RAST.CDS.4217, Paraburkholderia_fungorum_MAG_03__testmultiplegenomes.RAST.CDS.670, Paraburkholderia_fungorum_MAG_03__testmultiplegenomes.RAST.CDS.4095, Paraburkholderia_fungorum_MAG_03__testmultiplegenomes.RAST.CDS.5308, Paraburkholderia_fungorum_MAG_03__testmultiplegenomes.RAST.CDS.5027, Paraburkholderia_fungorum_MAG_03__testmultiplegenomes.RAST.CDS.6063, Paraburkholderia_fungorum_MAG_03__testmultiplegenomes.RAST.CDS.3706, Paraburkholderia_fungorum_MAG_03__testmultiplegenomes.RAST.CDS.1179, Paraburkholderia_fungorum_MAG_03__testmultiplegenomes.RAST.CDS.4232, Paraburkholderia_fungorum_MAG_03__testmultiplegenomes.RAST.CDS.5258, Paraburkholderia_fungorum_MAG_03__testmultiplegenomes.RAST.CDS.4247, Paraburkholderia_fungorum_MAG_03__testmultiplegenomes.RAST.CDS.1163, Paraburkholderia_fungorum_MAG_03__testmultiplegenomes.RAST.CDS.878, Paraburkholderia_fungorum_MAG_03__testmultiplegenomes.RAST.CDS.880, Paraburkholderia_fungorum_MAG_03__testmultiplegenomes.RAST.CDS.2468